Isoprenoid biosynthesis in Peteryoungia desertarenae ADMK78

Genome GCF_005860795.2 (Alphaproteobacteria); 11 of 18 orthologous groups present.

- GlpA, Glycerol-3-phosphate dehydrogenase (COG0578; EC 1.1.5.3): FE840_RS05035 (WP_138285906.1, 502 aa)
  a quinone + sn-glycerol 3-phosphate = dihydroxyacetone phosphate + a quinol
- GpsA, Glycerol-3-phosphate dehydrogenase (COG0240; EC 1.1.1.94): FE840_RS03390 (WP_138287190.1, 329 aa)
  (1) sn-glycerol 3-phosphate + NAD(+) = dihydroxyacetone phosphate + NADH + H(+). (2) sn-glycerol 3-phosphate + NADP(+) = dihydroxyacetone phosphate + NADPH + H(+)
- Idi, Isopentenyldiphosphate isomerase (COG1443; EC 5.3.3.2): FE840_RS02370 (WP_138288570.1, 175 aa)
  isopentenyl diphosphate = dimethylallyl diphosphate
- LldD, Isopentenyl-diphosphate delta-isomerase (COG1304; EC 5.3.3.2): FE840_RS01240 (WP_138288816.1, 381 aa)
  isopentenyl diphosphate = dimethylallyl diphosphate
- Dxr, 1-deoxy-D-xylulose 5-phosphate reductoisomerase (COG0743; EC 1.1.1.267): FE840_RS03120 (WP_138287281.1, 397 aa)
  2-C-methyl-D-erythritol 4-phosphate + NADP(+) = 1-deoxy-D-xylulose 5-phosphate + NADPH + H(+)
- IspA, Geranylgeranyl pyrophosphate synthase (COG0142; EC 2.5.1.10): FE840_RS02310 (WP_138288559.1, 289 aa), FE840_RS03600 (WP_138287128.1, 304 aa), FE840_RS08360 (WP_138285315.1, 338 aa)
  isopentenyl diphosphate + (2E)-geranyl diphosphate = (2E,6E)-farnesyl diphosphate + diphosphate
- IspD, 2-C-methyl-D-erythritol 4-phosphate cytidylyltransferase (COG1211; EC 2.7.7.60): FE840_RS13155 (WP_138288682.1, 401 aa)
  2-C-methyl-D-erythritol 4-phosphate + CTP + H(+) = 4-CDP-2-C-methyl-D-erythritol + diphosphate
- IspE, 4-diphosphocytidyl-2-C-methyl-D-erythritol 2-phosphate synthase (COG1947; EC 2.7.1.148): FE840_RS08350 (WP_138285317.1, 302 aa)
  4-CDP-2-C-methyl-D-erythritol + ATP = 4-CDP-2-C-methyl-D-erythritol 2-phosphate + ADP + H(+)
- IspF, 2-C-methyl-D-erythritol 2,4-cyclodiphosphate synthase (COG0245; EC 4.6.1.12): FE840_RS13155 (WP_138288682.1, 401 aa)
  4-CDP-2-C-methyl-D-erythritol 2-phosphate = 2-C-methyl-D-erythritol 2,4-cyclic diphosphate + CMP
- IspG, 4-hydroxy-3-methylbut-2-enyl diphosphate synthase IspG/GcpE (COG0821; EC 1.17.7.1;EC 1.17.7.3): FE840_RS03615 (WP_138287122.1, 415 aa)
  (2E)-4-hydroxy-3-methylbut-2-enyl diphosphate + 2 oxidized [2Fe-2S]-[ferredoxin] + H2O = 2-C-methyl-D-erythritol 2,4-cyclic diphosphate + 2 reduced [2Fe-2S]-[ferredoxin] + H(+); (2E)-4-hydroxy-3-methylbut-2-enyl diphosphate + oxidized [flavodoxin] + H2O + 2 H(+) = 2-C-methyl-D-erythritol 2,4-cyclic diphosphate + reduced [flavodoxin]
- IspH, 4-Hydroxy-3-methylbut-2-enyl diphosphate reductase IspH (COG0761; EC 1.17.7.4): FE840_RS08965 (WP_138285206.1, 334 aa)
  (1) isopentenyl diphosphate + 2 oxidized [2Fe-2S]-[ferredoxin] + H2O = (2E)-4-hydroxy-3-methylbut-2-enyl diphosphate + 2 reduced [2Fe-2S]-[ferredoxin] + 2 H(+). (2) dimethylallyl diphosphate + 2 oxidized [2Fe-2S]-[ferredoxin] + H2O = (2E)-4-hydroxy-3-methylbut-2-enyl diphosphate + 2 reduced [2Fe-2S]-[ferredoxin] + 2 H(+)
Not found in this genome: DAK1 (COG2376), GldA (COG0371), PksG (COG3425), HMG1 (COG1257), ERG12 (COG1577), ERG8 (COG3890), MVD1 (COG3407)
